A KEGG organism pathway
Organism: Solanum tuberosum (potato) (Eukaryotes > Plants > Eudicots > Nightshade family)
Derived from the reference map by orthology, which does not show that the pathway is active here.

[Interactions and regulation (reference wiring, genes placed by orthology)]
  ABH1 binds cbp20.
  102593421 [NUDT21]/102597325 [NUDT21]/102584072 [NUDT21] binds 102583609 [CPSF6_7]/102599228 [CPSF6_7]/107061541 [CPSF6_7].
  102579213 [CLP1] binds 102582930 [PCF11]/102593629 [PCF11]/102597998 [PCF11].
  The complex of 102582676 [CPSF3] + 102602403 [CPSF2] + 102605072 [CPSF1] + 102591572 [CPSF4]/102580551 [CPSF4]/102599911 [CPSF4] binds the complex of 102597827 [PFS2] + 102601551 [WDR82]/102588521 [WDR82] + 107063078 [MPE1]/107063079 [MPE1] + 102591052 [PPP1C] group (102591052 [PPP1C], 102583934 [PPP1C], 102587690 [PPP1C], 102594341 [PPP1C], 102590757 [PPP1C], 102602508 [PPP1C], 102590224 [PPP1C]) + 102600661 [SSU72].
  102595517 [SYMPK]/102603942 [SYMPK] binds the complex of 102583224 [CSTF1] + 102583587 [CSTF2]/102582303 [CSTF2] + 102602868 [CSTF3].
  102593107 [MSI] group (102593107 [MSI], 102604539 [MSI], 102582431 [MSI], 102598249 [MSI], 102592136 [MSI], 102596592 [MSI], 102600167 [MSI], 102601968 [MSI], 102602365 [MSI], 102592883 [MSI], 102604973 [MSI], 102589257 [MSI], 102591610 [MSI]) binds 102580924 [PABPC] group (102580924 [PABPC], 102588075 [PABPC], 102585145 [PABPC], 102578697 [PABPC], 102588278 [PABPC], 102581188 [PABPC]).
  102583208 [ETF1] group (102583208 [ETF1], 102594296 [ETF1], 102596756 [ETF1], 102577912 [ETF1]) binds the complex of 102580674 [UPF2] + 102586824 [UPF3]/102601432 [UPF3].
  The complex of 102580674 [UPF2] + 102586824 [UPF3]/102601432 [UPF3] binds 102584824 [ERF3]/102605140 [ERF3].
  102584824 [ERF3]/102605140 [ERF3] binds 102580924 [PABPC] group.
  102596311 [SMG1] binds STPP2AC2B group (STPP2AC2B, 102604088 [PPP2C], 102590351 [PPP2C], 102586640 [PPP2C], 102586030 [PPP2C], 102579512 [PPP2C], 102591082 [PPP2R1], 102598615 [PPP2R1], 102597239 [PPP2R1], 102584203 [PPP2R2], 102582933 [PPP2R2], 102586381 [PPP2R2], 102591223 [PPP2R2], 102584799 [PPP2R3], 102596844 [PPP2R3], 102590984 [PPP2R3], 102595972 [PPP2R5], 102601978 [PPP2R5], 102590822 [PPP2R5], 102597891 [PPP2R5], 102605203 [PPP2R5], 102600904 [PPP2R5], 102584164 [PPP2R5], 102581890 [PPP2R5], 102593611 [PPP2R5], 102588732 [PPP2R5]) and 102596652 [SMG7]/102604630 [SMG7].
  102586109 [HBS1]/102603749 [HBS1] binds 102593007 [PELO]/107061361 [PELO].

[Genes]
  ABH1 (102588913): nuclear cap-binding protein subunit 1 [K12882]
  cbp20 (102577531): nuclear cap-binding protein CBP20 [K12883]
  102586824: regulator of nonsense transcripts UPF3 [K14328]
  102601432: regulator of nonsense transcripts UPF3-like [K14328]
  102597437: RNA-binding protein 8A-like [K12876]
  102577678: uncharacterized LOC102577678 [K12876]
  102595585: protein mago nashi homolog [K12877]
  102579743: eukaryotic initiation factor 4A-3 [K13025; EC 5.6.2.7]
  102583352: histone deacetylase complex subunit SAP18 [K14324]
  102599072: pinin [K13114]
  102581657: apoptotic chromatin condensation inducer in the nucleus-like [K12875]
  102582659: apoptotic chromatin condensation inducer in the nucleus-like [K12875]
  102577454: putative arginine/serine-rich protein [K14325]
  102591640: THO complex subunit 4A-like [K12881]
  102603961: THO complex subunit 4A-like [K12881]
  102583179: THO complex subunit 4D [K12881]
  102593463: THO complex subunit 4D [K12881]
  LOS4 (102600806): DEAD-box ATP-dependent RNA helicase 38 [K18655; EC 5.6.2.7]
  102586428: protein GLE1 [K18723]
  102587835: DEAD-box ATP-dependent RNA helicase 56-like [K12812; EC 5.6.2.7]
  102589835: DEAD-box ATP-dependent RNA helicase 56 [K12812; EC 5.6.2.7]
  102601130: DEAD-box ATP-dependent RNA helicase 56-like [K12812; EC 5.6.2.7]
  102592344: partner of Y14 and mago [K14294]
  102596503: serine/arginine repetitive matrix protein 1 [K13171]
  102584702: mRNA-capping enzyme-like [K13917; EC 2.7.7.50, 3.6.1.74]
  102602590: mRNA cap guanine-N7 methyltransferase 1-like [K00565; EC 2.1.1.56]
  102582805: mRNA cap guanine-N7 methyltransferase 2 [K00565; EC 2.1.1.56]
  102580566: mRNA cap guanine-N7 methyltransferase 1 [K00565; EC 2.1.1.56]
  102596777: transcription initiation factor TFIID subunit 15b [K13098]
  102588476: RNA-binding protein FUS-like [K13098]
  102591574: polyadenylate-binding protein 2-like [K14396]
  102604568: polyadenylate-binding protein 2-like [K14396]
  102596687: polyadenylate-binding protein 1-like [K14396]
  102595428: polyadenylate-binding protein 2-like [K14396]
  102597580: polyadenylate-binding protein 1-like [K14396]
  102593421: pre-mRNA cleavage factor Im 25 kDa subunit 1 [K14397]
  102597325: pre-mRNA cleavage factor Im 25 kDa subunit 2 [K14397]
  102584072: pre-mRNA cleavage factor Im 25 kDa subunit 2-like [K14397]
  102583609: cleavage and polyadenylation specificity factor subunit 6 [K14398]
  102599228: cleavage and polyadenylation specificity factor subunit 6 [K14398]
  107061541: uncharacterized LOC107061541 [K14398]
  102597372: nuclear poly(A) polymerase 4-like [K14376; EC 2.7.7.19]
  102598065: nuclear poly(A) polymerase 3-like [K14376; EC 2.7.7.19]
  102594846: nuclear poly(A) polymerase 1 [K14376; EC 2.7.7.19]
  102600244: nuclear poly(A) polymerase 4-like [K14376; EC 2.7.7.19]
  102595923: nuclear poly(A) polymerase 3-like [K14376; EC 2.7.7.19]
  102579213: protein CLP1 homolog [K14399; EC 2.7.1.78]
  102582930: polyadenylation and cleavage factor homolog 4 [K14400]
  102593629: polyadenylation and cleavage factor homolog 4-like [K14400]
  102597998: uncharacterized LOC102597998 [K14400]
  102605072: cleavage and polyadenylation specificity factor subunit 1 [K14401]
  102602403: cleavage and polyadenylation specificity factor subunit 2 [K14402]
  102582676: cleavage and polyadenylation specificity factor subunit 3-I [K14403; EC 3.1.27.-]
  102591572: 30-kDa cleavage and polyadenylation specificity factor 30-like [K14404]
  102580551: 30-kDa cleavage and polyadenylation specificity factor 30-like [K14404]
  102599911: uncharacterized LOC102599911 [K14404]
  107063078: uncharacterized RING finger protein P8B7.15c-like [K15541]
  107063079: uncharacterized RING finger protein P8B7.15c-like [K15541]
  102597827: flowering time control protein FY [K15542]
  102601551: WD repeat-containing protein 82-B [K14962]
  102588521: WD repeat-containing protein 82-B [K14962]
  102591052: serine/threonine-protein phosphatase PP1 isozyme 1 [K06269; EC 3.1.3.16]
  102583934: serine/threonine-protein phosphatase PP1 [K06269; EC 3.1.3.16]
  102587690: serine/threonine-protein phosphatase PP1-like [K06269; EC 3.1.3.16]
  102594341: serine/threonine-protein phosphatase PP1-like [K06269; EC 3.1.3.16]
  102590757: serine/threonine-protein phosphatase PP1 isozyme 3 [K06269; EC 3.1.3.16]
  102602508: serine/threonine-protein phosphatase PP1 isozyme 2 [K06269; EC 3.1.3.16]
  102590224: serine/threonine-protein phosphatase PP1-like [K06269; EC 3.1.3.16]
  102600661: RNA polymerase II subunit A C-terminal domain phosphatase SSU72-like [K15544; EC 3.1.3.16]
  102583224: cleavage stimulation factor subunit 50 [K14406]
  102583587: cleavage stimulating factor 64-like [K14407]
  102582303: cleavage stimulating factor 64-like [K14407]
  102602868: cleavage stimulation factor subunit 77 [K14408]
  102595517: uncharacterized LOC102595517 [K06100]
  102603942: uncharacterized LOC102603942 [K06100]
  102593107: heterogeneous nuclear ribonucleoprotein 1-like [K14411]
  102604539: heterogeneous nuclear ribonucleoprotein 1 [K14411]
  102582431: RNA-binding protein 1-like [K14411]
  102598249: heterogeneous nuclear ribonucleoprotein 1 [K14411]
  102592136: heterogeneous nuclear ribonucleoprotein 1 [K14411]
  102596592: heterogeneous nuclear ribonucleoprotein 1-like [K14411]
  102600167: heterogeneous nuclear ribonucleoprotein 1-like [K14411]
  102601968: heterogeneous nuclear ribonucleoprotein 1-like [K14411]
  102602365: heterogeneous nuclear ribonucleoprotein 1-like [K14411]
  102592883: homeobox protein 4-like [K14411]
  102604973: heterogeneous nuclear ribonucleoprotein 1-like [K14411]
  102589257: heterogeneous nuclear ribonucleoprotein 1-like [K14411]
  102591610: heterogeneous nuclear ribonucleoprotein D-like [K14411]
  102580924: polyadenylate-binding protein 2-like [K13126]
  102588075: polyadenylate-binding protein 7-like [K13126]
  102585145: polyadenylate-binding protein 8-like [K13126]
  102578697: polyadenylate-binding protein 3 [K13126]
  102588278: nucleosome assembly protein 1;4-like [K13126]
  102581188: polyadenylate-binding protein 7 [K13126]
  102583208: eukaryotic peptide chain release factor subunit 1-3 [K03265]
  102594296: eukaryotic peptide chain release factor subunit 1-3-like [K03265]
  102596756: eukaryotic peptide chain release factor subunit 1-3-like [K03265]
  102577912: eukaryotic peptide chain release factor subunit 1-3-like protein [K03265]
  102584824: eukaryotic peptide chain release factor GTP-binding subunit ERF3A-like [K03267]
  102605140: eukaryotic peptide chain release factor GTP-binding subunit ERF3A-like [K03267]
  102580674: regulator of nonsense transcripts UPF2 [K14327]
  102596311: serine/threonine-protein kinase SMG1-like [K08873; EC 2.7.11.1]
  102596652: protein SMG7-like [K14409]
  102604630: protein SMG7-like [K14409]
  102604088: serine/threonine-protein phosphatase PP2A catalytic subunit-like [K04382; EC 3.1.3.16]
  102590351: serine/threonine-protein phosphatase PP2A-5 catalytic subunit [K04382; EC 3.1.3.16]
  102586640: serine/threonine-protein phosphatase PP2A-2 catalytic subunit-like [K04382; EC 3.1.3.16]
  102586030: serine/threonine-protein phosphatase PP2A-2 catalytic subunit [K04382; EC 3.1.3.16]
  STPP2AC2B (102595411): serine/threonine-protein phosphatase PP2A-2 catalytic subunit-like [K04382; EC 3.1.3.16]
  102579512: serine/threonine-protein phosphatase PP2A catalytic subunit [K04382; EC 3.1.3.16]
  102591082: serine/threonine-protein phosphatase 2A 65 kDa regulatory subunit A beta isoform [K03456]
  102598615: serine/threonine-protein phosphatase 2A 65 kDa regulatory subunit A beta isoform [K03456]
  102597239: serine/threonine-protein phosphatase 2A 65 kDa regulatory subunit A beta isoform-like [K03456]
  102584203: serine/threonine protein phosphatase 2A 55 kDa regulatory subunit B beta isoform-like [K04354]
  102582933: serine/threonine protein phosphatase 2A 55 kDa regulatory subunit B beta isoform [K04354]
  102586381: serine/threonine protein phosphatase 2A 55 kDa regulatory subunit B beta isoform-like [K04354]
  102591223: serine/threonine protein phosphatase 2A 55 kDa regulatory subunit B beta isoform-like [K04354]
  102584799: serine/threonine protein phosphatase 2A regulatory subunit B''beta-like [K11583]
  102596844: probable serine/threonine-protein phosphatase 2A regulatory subunit B'' subunit TON2 [K11583]
  102590984: serine/threonine protein phosphatase 2A regulatory subunit B''beta-like [K11583]
  102595972: serine/threonine protein phosphatase 2A 57 kDa regulatory subunit B' beta isoform-like [K11584]
  102601978: serine/threonine protein phosphatase 2A 59 kDa regulatory subunit B' gamma isoform-like [K11584]
  102590822: serine/threonine protein phosphatase 2A 57 kDa regulatory subunit B' theta isoform-like [K11584]
  102597891: serine/threonine protein phosphatase 2A 57 kDa regulatory subunit B' theta isoform-like [K11584]
  102605203: serine/threonine protein phosphatase 2A 57 kDa regulatory subunit B' iota isoform [K11584]
  102600904: serine/threonine protein phosphatase 2A 57 kDa regulatory subunit B' beta isoform [K11584]
  102584164: serine/threonine protein phosphatase 2A 57 kDa regulatory subunit B' iota isoform-like [K11584]
  102581890: serine/threonine protein phosphatase 2A 57 kDa regulatory subunit B' beta isoform [K11584]
  102593611: serine/threonine protein phosphatase 2A 57 kDa regulatory subunit B' theta isoform-like [K11584]
  102588732: serine/threonine protein phosphatase 2A 57 kDa regulatory subunit B' beta isoform-like [K11584]
  102586109: HBS1-like protein [K14416]
  102603749: HBS1-like protein [K14416]
  102593007: protein PELOTA 1 [K06965]
  107061361: protein PELOTA 1-like [K06965]

The pathway described above: mRNA surveillance pathway - Solanum tuberosum (potato)
KEGG pathway sot03015
Class: Genetic Information Processing > Translation
